NAD(+) biosynthesis in Pseudoalteromonas porphyrae

Class: Cofactor biosynthesis. Proteins placed by automatic annotation (unreviewed entries).

Sub-pathway: iminoaspartate from L-aspartate (oxidase route)
Step 1 of 1: L-aspartate oxidase (EC 1.4.3.16). Genes: ADS77_04765 (A0A0N1MW31)
  L-aspartate + O2 = iminosuccinate + H2O2 [RHEA:25876]

Sub-pathway: quinolinate from iminoaspartate
Step 1 of 1: quinolinate synthase (EC 2.5.1.72). Genes: nadA (ADS77_04290, A0A0N0M1B7)
  iminosuccinate + dihydroxyacetone phosphate = quinolinate + phosphate + 2 H2O + H(+) [RHEA:25888]

Sub-pathway: nicotinate D-ribonucleotide from quinolinate
Step 1 of 1: nicotinate-nucleotide diphosphorylase (carboxylating) (EC 2.4.2.19). Genes: ADS77_11865 (A0A0N1MU80)
  nicotinate beta-D-ribonucleotide + CO2 + diphosphate = quinolinate + 5-phospho-alpha-D-ribose 1-diphosphate + 2 H(+) [RHEA:12733]

Sub-pathway: deamido-NAD(+) from nicotinate D-ribonucleotide
Step 1 of 1: nicotinate-nucleotide adenylyltransferase (EC 2.7.7.18). Genes: nadD (ADS77_13725, A0A0N1MUU5)
  nicotinate beta-D-ribonucleotide + ATP + H(+) = deamido-NAD(+) + diphosphate [RHEA:22860]

Sub-pathway: NAD(+) from deamido-NAD(+) (ammonia route)
Step 1 of 1: NAD(+) synthase (EC 6.3.1.5). Genes: nadE (ADS77_11070, A0A0N1MSU3)
  deamido-NAD(+) + NH4(+) + ATP = AMP + diphosphate + NAD(+) + H(+) [RHEA:21188]
